Pathway: Non-homologous end-joining - Microbacterium rhizosphaerae
KEGG pathway mrg03450
Organism: Microbacterium rhizosphaerae (Prokaryotes > Bacteria > Actinomycetota > Microbacterium)
The steps and any description are KEGG's general ones. This genome's genes are matched to them by orthology.
Class: Genetic Information Processing > Replication and repair

Genes
  SM116_11505: Ku protein [K10979]
  SM116_04730: DNA polymerase domain-containing protein [K01971; EC 6.5.1.1]
  SM116_11510: ATP-dependent DNA ligase [K01971; EC 6.5.1.1]
